Lanosterol biosynthesis in Neogale vison

Class: Terpene metabolism. Proteins placed by automatic annotation (unreviewed entries).

Sub-pathway: lanosterol from farnesyl diphosphate
Step 1 of 3: squalene synthase (EC 2.5.1.21). Genes: ENSNVIG00000021462.1 (A0A8C7BXL7)
  2 (2E,6E)-farnesyl diphosphate + NADPH + H(+) = squalene + 2 diphosphate + NADP(+) [RHEA:32295]
  2 (2E,6E)-farnesyl diphosphate + NADH + H(+) = squalene + 2 diphosphate + NAD(+) [RHEA:32299]
  2 (2E,6E)-farnesyl diphosphate = presqualene diphosphate + diphosphate [RHEA:22672]
  presqualene diphosphate + NADH + H(+) = squalene + diphosphate + NAD(+) [RHEA:22228]
  presqualene diphosphate + NADPH + H(+) = squalene + diphosphate + NADP(+) [RHEA:22232]
Step 1 of 3: squalene synthase (EC 2.5.1.21). Genes: FDFT (U6CV24)
  2 (2E,6E)-farnesyl diphosphate + NADPH + H(+) = squalene + 2 diphosphate + NADP(+) [RHEA:32295]
  2 (2E,6E)-farnesyl diphosphate + NADH + H(+) = squalene + 2 diphosphate + NAD(+) [RHEA:32299]
  2 (2E,6E)-farnesyl diphosphate = presqualene diphosphate + diphosphate [RHEA:22672]
  presqualene diphosphate + NADPH + H(+) = squalene + diphosphate + NADP(+) [RHEA:22232]
  presqualene diphosphate + NADH + H(+) = squalene + diphosphate + NAD(+) [RHEA:22228]
Step 2 of 3: squalene monooxygenase (EC 1.14.14.17). Genes: ERG1 (U6CVZ2)
  squalene + reduced [NADPH--hemoprotein reductase] + O2 = (S)-2,3-epoxysqualene + oxidized [NADPH--hemoprotein reductase] + H2O + H(+) [RHEA:25282]

Not placed at a step:
Other members. Genes: SQLE (A0A8C7A156)
